Organism: Homo sapiens
Evidence: text mining, prediction, high-throughput screens or automatic expansion of pathway diagrams; not curated as such by hand

Text-mined or predicted regulation:
1. FOXD3 (Forkhead box protein D3) induces transcription of [this gene product] [GEREDB; PMID 19830785]
2. PAX6 (Paired box protein Pax-6) induces transcription of [this gene product] [GEREDB; PMID 19830785]
3. Transcription factors without a cited paper, each regulates transcription of [this gene product]: CEBPA, CTCF, E2F4, ETS1, FOS, FOXA1, GATA2, HNF4A, STAT1 [PAZAR, DoRothEA confidence D]; TFDP1, TGIF2 [ReMap, DoRothEA confidence D]

Target: CNBP
Identifier: P62633
Protein name: CCHC-type zinc finger nucleic acid binding protein